# One carbon pool by folate - Maricaulis maris
KEGG pathway mmr00670
Organism: Maricaulis maris (Prokaryotes > Bacteria > Alphaproteobacteria > Maricaulis)
Derived from the reference map by orthology, which does not show that the pathway is active here.
Only part of this genome's gene assignments is listed here.
Class: Metabolism > Metabolism of cofactors and vitamins

## Reactions
  Tetrahydrofolate <=> 5,10-Methylenetetrahydrofolate. 5,10-Methylenetetrahydrofolate + Glycine + H2O <=> Tetrahydrofolate + L-Serine (R00945, EC 2.1.2.1). Catalysed by glycine hydroxymethyltransferase: Mmar10_1537.
  S-Adenosyl-L-homocysteine => L-Homocysteine. S-Adenosyl-L-homocysteine + H2O <=> Adenosine + L-Homocysteine (R00192, EC 3.13.2.1). Catalysed by adenosylhomocysteinase: Mmar10_2440.
  5-Methyltetrahydrofolate <=> Tetrahydrofolate. 5-Methyltetrahydrofolate + L-Homocysteine <=> Tetrahydrofolate + L-Methionine (R00946, EC 2.1.1.13). Catalysed by 5-methyltetrahydrofolate--homocysteine methyltransferase: Mmar10_2436.
  Tetrahydrofolate <=> 5,10-Methylenetetrahydrofolate. [Protein]-S8-aminomethyldihydrolipoyllysine + Tetrahydrofolate <=> Dihydrolipoylprotein + 5,10-Methylenetetrahydrofolate + Ammonia (R04125, EC 2.1.2.10). Catalysed by glycine cleavage system T protein (aminomethyltransferase): Mmar10_2211.
  Dihydrofolate <=> Tetrahydrofolate. Tetrahydrofolate + NAD+ <=> Dihydrofolate + NADH + H+ (R00936, EC 1.5.1.3). Catalysed by dihydrofolate reductase: Mmar10_2025.
  Dihydrofolate <=> Tetrahydrofolate. Tetrahydrofolate + NADP+ <=> Dihydrofolate + NADPH + H+ (R00939, EC 1.5.1.3). Catalysed by dihydrofolate reductase: Mmar10_2025.
  5,10-Methenyltetrahydrofolate => Folinic acid. Folinic acid <=> 5,10-Methenyltetrahydrofolate + H2O (R02300, EC 2.1.2.10). Catalysed by glycine cleavage system T protein (aminomethyltransferase): Mmar10_2211.
  5,10-Methenyltetrahydrofolate => Tetrahydrofolate. 5'-Phosphoribosylglycinamide + 5,10-Methenyltetrahydrofolate + H2O <=> 5'-Phosphoribosyl-N-formylglycinamide + Tetrahydrofolate (R04326, EC 2.1.2.2). Catalysed by phosphoribosylglycinamide formyltransferase 1: Mmar10_1246.
  10-Formyltetrahydrofolate <=> Tetrahydrofolate. 10-Formyltetrahydrofolate + 5'-Phosphoribosylglycinamide <=> Tetrahydrofolate + 5'-Phosphoribosyl-N-formylglycinamide (R04325, EC 2.1.2.2). Catalysed by phosphoribosylglycinamide formyltransferase 1: Mmar10_1246.
  10-Formyltetrahydrofolate <=> Tetrahydrofolate. 10-Formyltetrahydrofolate + 1-(5'-Phosphoribosyl)-5-amino-4-imidazolecarboxamide <=> Tetrahydrofolate + 1-(5'-Phosphoribosyl)-5-formamido-4-imidazolecarboxamide (R04560, EC 2.1.2.3). Catalysed by phosphoribosylaminoimidazolecarboxamide formyltransferase / IMP cyclohydrolase: Mmar10_2928.
  Folate => Tetrahydrofolate. Tetrahydrofolate + 2 NAD+ <=> Folate + 2 NADH + 2 H+ (R00937, EC 1.5.1.3). Catalysed by dihydrofolate reductase: Mmar10_2025.
  Folate => Tetrahydrofolate. Tetrahydrofolate + 2 NADP+ <=> Folate + 2 NADPH + 2 H+ (R00940, EC 1.5.1.3). Catalysed by dihydrofolate reductase: Mmar10_2025.
  Folate <=> Dihydrofolate. Dihydrofolate + NAD+ <=> Folate + NADH + H+ (R02235, EC 1.5.1.3). Catalysed by dihydrofolate reductase: Mmar10_2025.
  Folate <=> Dihydrofolate. Dihydrofolate + NADP+ <=> Folate + NADPH + H+ (R02236, EC 1.5.1.3). Catalysed by dihydrofolate reductase: Mmar10_2025.

## Other genes on the map
  Mmar10_0709: dihydrolipoamide dehydrogenase [K00382; EC 1.8.1.4]
  Mmar10_1425: dihydrolipoamide dehydrogenase [K00382; EC 1.8.1.4]
  Mmar10_2813: dihydrolipoamide dehydrogenase [K00382; EC 1.8.1.4]
